7-cyano-7-deazaguanine biosynthesis in Natrialba chahannaoensis JCM 10990

Class: Purine metabolism. Proteins placed by automatic annotation (unreviewed entries).

Member: 7-carboxy-7-deazaguanine synthase (EC 4.3.99.3). Genes: queE (C482_17113, M0A8X0)
  6-carboxy-5,6,7,8-tetrahydropterin + H(+) = 7-carboxy-7-carbaguanine + NH4(+) [RHEA:27974]
Member: 7-cyano-7-deazaguanine synthase (EC 6.3.4.20). Genes: queC (C482_17118, M0AAA1)
  7-carboxy-7-carbaguanine + NH4(+) + 2 ATP = 7-cyano-7-carbaguanine + 2 AMP + 2 diphosphate + 2 H(+) [RHEA:27982]
